Pathway: D-Amino acid metabolism - Gloeophyllum trabeum
KEGG pathway gtr00470
Organism: Gloeophyllum trabeum (Eukaryotes > Fungi > Basidiomycetes > Agaricomycetes)
Genes are placed on KEGG's reference pathway by orthology. The organism may not use every step.
Class: Metabolism > Metabolism of other amino acids

## Reactions
cis-4-Hydroxy-D-proline => 1-Pyrroline-4-hydroxy-2-carboxylate. cis-4-Hydroxy-D-proline + Oxygen <=> 1-Pyrroline-4-hydroxy-2-carboxylate + Hydrogen peroxide (R04221, EC 1.4.3.3). Catalysed by D-amino-acid oxidase: GLOTRDRAFT_122190, GLOTRDRAFT_140139, GLOTRDRAFT_67555.
D-Arginine => D-Ornithine. D-Arginine + H2O <=> D-Ornithine + Urea (R02458, EC 3.5.3.10). Catalysed by guanidinobutyrase / D-arginase: GLOTRDRAFT_107115, GLOTRDRAFT_130407, GLOTRDRAFT_135037, GLOTRDRAFT_139359.
D-Ornithine => 5-Amino-2-oxopentanoic acid. D-Ornithine + H2O + Oxygen <=> 5-Amino-2-oxopentanoic acid + Ammonia + Hydrogen peroxide (R02457, EC 1.4.3.3). Catalysed by D-amino-acid oxidase: GLOTRDRAFT_122190, GLOTRDRAFT_140139, GLOTRDRAFT_67555.
D-Arginine => 5-Guanidino-2-oxopentanoate. D-Arginine + H2O + Oxygen <=> 5-Guanidino-2-oxopentanoate + Ammonia + Hydrogen peroxide (R02923, EC 1.4.3.3). Catalysed by D-amino-acid oxidase: GLOTRDRAFT_122190, GLOTRDRAFT_140139, GLOTRDRAFT_67555.
D-Serine <=> Pyruvate. D-Serine <=> Pyruvate + Ammonia (R00221, EC 4.3.1.18). Catalysed by D-serine ammonia-lyase: GLOTRDRAFT_53051.
D-Proline => 1-Pyrroline-2-carboxylate. D-Proline + Oxygen <=> 1-Pyrroline-2-carboxylate + Hydrogen peroxide (R02894, EC 1.4.3.3). Catalysed by D-amino-acid oxidase: GLOTRDRAFT_122190, GLOTRDRAFT_140139, GLOTRDRAFT_67555.
